L-serine biosynthesis in Rhizobium vallis

Class: Amino-acid biosynthesis. Proteins placed by automatic annotation (unreviewed entries).

Sub-pathway: L-serine from 3-phospho-D-glycerate
Step 1 of 3: phosphoglycerate dehydrogenase (EC 1.1.1.95). Genes: EFQ99_21170 (A0A3S0Y404)
  (2R)-3-phosphoglycerate + NAD(+) = 3-phosphooxypyruvate + NADH + H(+) [RHEA:12641]
Step 1 of 3: phosphoglycerate dehydrogenase (EC 1.1.1.95); 2-oxoglutarate reductase (EC 1.1.1.399). Genes: EFQ99_25230 (A0A3S0R6V4)
  (2R)-3-phosphoglycerate + NAD(+) = 3-phosphooxypyruvate + NADH + H(+) [RHEA:12641]
  (R)-2-hydroxyglutarate + NAD(+) = 2-oxoglutarate + NADH + H(+) [RHEA:49612]
Step 2 of 3: phosphoserine transaminase (EC 2.6.1.52). Genes: EFQ99_21165 (A0A432PHP2)
  O-phospho-L-serine + 2-oxoglutarate = 3-phosphooxypyruvate + L-glutamate [RHEA:14329]
  4-(phosphooxy)-L-threonine + 2-oxoglutarate = (R)-3-hydroxy-2-oxo-4-phosphooxybutanoate + L-glutamate [RHEA:16573]
Step 3 of 3: phosphoserine phosphatase (EC 3.1.3.3). Genes: serB (EFQ99_16945, A0A3S0QPJ6)
  O-phospho-L-serine + H2O = L-serine + phosphate [RHEA:21208]
  O-phospho-D-serine + H2O = D-serine + phosphate [RHEA:24873]
